Sulfur metabolism - Rhizobium hidalgonense
KEGG pathway rhid00920
Organism: Rhizobium hidalgonense (Prokaryotes > Bacteria > Alphaproteobacteria > Rhizobium)
Projected from a reference pathway through KEGG orthologs, so not all of it need apply to this organism.
Class: Metabolism > Energy metabolism

Sulfur is an essential element for life and the metabolism of organic sulfur compounds plays an important role in the global sulfur cycle. Sulfur occurs in various oxidation states ranging from +6 in sulfate to -2 in sulfide (H2S). Sulfate reduction can occur in both an energy consuming assimilatory pathway and an energy producing dissimilatory pathway. The assimilatory pathway, which is found in a wide range of organisms, produces reduced sulfur compounds for the biosynthesis of S-containing amino acids and does not lead to direct excretion of sulfide. In the dissimilatory pathway, which is restricted to obligatory anaerobic bacterial and archaeal lineages, sulfate (or sulfur) is the terminal electron acceptor of the respiratory chain producing large quantities of inorganic sulfide. Both pathways start from the activation of sulfate by reaction with ATP to form adenylyl sulfate (APS). In the assimilatory pathway APS is converted to 3'-phosphoadenylyl sulfate (PAPS) and then reduced to sulfite, and sulfite is further reduced to sulfide by the assimilatory sulfite reductase. In the dissimilatory pathway APS is directly reduced to sulfite, and sulfite is further reduced to sulfide by the dissimilatory sulfite reductase. The capacity for oxidation of sulfur is quite widespread among bacteria and archaea, comprising phototrophs and chemolithoautotrophs. The SOX (sulfur-oxidation) system is a well-known sulfur oxidation pathway and is found in both photosynthetic and non-photosynthetic sulfur-oxidizing bacteria. Green sulfur bacteria and purple sulfur bacteria carry out anoxygenic photosynthesis with reduced sulfur compounds such as sulfide and elemental sulfur, as well as thiosulfate (in some species with the SOX system), as the electron donor for photoautotrophic growth. In some chemolithoautotrophic sulfur oxidizers (such as Thiobacillus denitrificans), it has been suggested that dissimilatory sulfur reduction enzymes operate in the reverse direction, forming a sulfur oxidation pathway from sulfite to APS and then to sulfate.

[Cysteine biosynthesis, serine => cysteine (module M00021, complete in this genome)]
Step 1: L-Serine => O-Acetyl-L-serine. L-Serine + Acetyl-CoA <=> O-Acetyl-L-serine + CoA (R00586, EC 2.3.1.30). Catalysed by serine O-acetyltransferase: cysE (FFM81_002835), cysE (FFM81_011500).
Step 2: O-Acetyl-L-serine + Hydrogen sulfide => L-Cysteine. O-Acetyl-L-serine + Hydrogen sulfide <=> L-Cysteine + Acetate (R00897, EC 2.5.1.47). Catalysed by cysteine synthase: cysK (FFM81_019435), FFM81_012180.

[Further reactions]
Sulfate <=> Adenylyl sulfate. ATP + Sulfate <=> Diphosphate + Adenylyl sulfate (R00529, EC 2.7.7.4). Catalysed by sulfate adenylyltransferase subunit 1: cysN (FFM81_015350); sulfate adenylyltransferase subunit 2: cysD (FFM81_015345).
3'-Phosphoadenylyl sulfate => Sulfite. Thioredoxin + 3'-Phosphoadenylyl sulfate <=> Thioredoxin disulfide + Sulfite + Adenosine 3',5'-bisphosphate (R02021, EC 1.8.4.8). Catalysed by phosphoadenosine phosphosulfate reductase: FFM81_015340.
Sulfite <=> Hydrogen sulfide. Hydrogen sulfide + 3 NADP+ + 3 H2O <=> Sulfite + 3 NADPH + 3 H+ (R00858, EC 1.8.1.2). Catalysed by sulfite reductase (NADPH) hemoprotein beta-component: FFM81_011220.
3-(Methylthio)propanoyl-CoA => 3-(Methylthio)acryloyl-CoA. 3-(Methylthio)propanoyl-CoA + Acceptor <=> 3-(Methylthio)acryloyl-CoA + Reduced acceptor (R11130, EC 1.3.99.41). Catalysed by 3-(methylsulfanyl)propanoyl-CoA dehydrogenase: FFM81_016460, FFM81_018190.
3'-Phosphoadenylyl sulfate => Adenylyl sulfate. 3'-Phosphoadenylyl sulfate + H2O <=> Adenylyl sulfate + Orthophosphate (R00508, EC 3.1.3.7). Catalysed by 3'(2'), 5'-bisphosphate nucleotidase: cysQ (FFM81_004470).
O-Succinyl-L-homoserine + Hydrogen sulfide => Succinate + L-Homocysteine. O-Succinyl-L-homoserine + Hydrogen sulfide <=> L-Homocysteine + Succinate (R01288, EC 2.5.1.-). Catalysed by O-succinylhomoserine sulfhydrylase: FFM81_018390.
Thiosulfate => Sulfite. Thiosulfate + Cyanide ion <=> Sulfite + Thiocyanate (R01931, EC 2.8.1.1). Catalysed by thiosulfate/3-mercaptopyruvate sulfurtransferase: sseA (FFM81_012190).
L-Homoserine => O-Succinyl-L-homoserine. Succinyl-CoA + L-Homoserine <=> CoA + O-Succinyl-L-homoserine (R01777, EC 2.3.1.46). Catalysed by homoserine O-acetyltransferase/O-succinyltransferase: FFM81_032300; homoserine O-succinyltransferase/O-acetyltransferase: FFM81_000560.
Alkanesulfonate => Sulfite. Alkanesulfonate + Reduced FMN + Oxygen <=> Aldehyde + FMN + Sulfite + H2O (R07210, EC 1.14.14.5). Catalysed by FMN reductase: msuE (FFM81_023030), msuE (FFM81_028655); alkanesulfonate monooxygenase: ssuD (FFM81_009090).
Methanesulfonic acid => Sulfite. Methanesulfonic acid + Reduced FMN + Oxygen <=> FMN + Sulfite + H2O + Formaldehyde (R10206, EC 1.14.14.34, 1.14.14.5). Catalysed by FMN reductase: msuE; alkanesulfonate monooxygenase: ssuD.

[Other genes on the map]
FFM81_028995: sulfate ABC transporter substrate-binding protein [K23163]
cysT (FFM81_028990): sulfate ABC transporter permease subunit CysT [K02046]
cysW (FFM81_028985): sulfate ABC transporter permease subunit CysW [K02047]
FFM81_028980: sulfate/molybdate ABC transporter ATP-binding protein [K02045; EC 7.3.2.3]
tauA (FFM81_022985): taurine ABC transporter substrate-binding protein [K15551]
FFM81_022995: ABC transporter permease subunit [K15552]
FFM81_022990: ABC transporter ATP-binding protein [K10831; EC 7.6.2.7]
FFM81_009080: aliphatic sulfonate ABC transporter substrate-binding protein [K15553]
FFM81_009085: aliphatic sulfonate ABC transporter substrate-binding protein [K15553]
FFM81_024100: ABC transporter substrate-binding protein [K15553]
FFM81_009095: ABC transporter permease subunit [K15554]
FFM81_024110: ABC transporter permease [K15554]
FFM81_009100: ATP-binding cassette domain-containing protein [K15555; EC 7.6.2.14]
FFM81_024105: ABC transporter ATP-binding protein [K15555; EC 7.6.2.14]

[Compounds on the reference map, across all species]
Acetate; Succinate; 3'-Phosphoadenylyl sulfate; Adenosine 3',5'-bisphosphate; Sulfate; L-Serine; Acetaldehyde; Sulfur; Sulfite; L-Cysteine; L-Homocysteine; Adenylyl sulfate; Taurine; L-Homoserine; Hydrogen sulfide; Thiosulfate; Methanethiol; Dimethyl sulfide; O-Acetyl-L-serine; O-Succinyl-L-homoserine; Trithionate; Tetrathionate; 2-(Methylthio)ethanesulfonate; S,S-Dimethyl-beta-propiothetin; 3-(Methylthio)propanoate; Dimethyl sulfone; Dimethyl sulfoxide; Methanesulfonic acid; Alkanesulfonate; S-Sulfanylglutathione; Polysulfide; 3-(Methylthio)propanoyl-CoA; 3-(Methylthio)acryloyl-CoA; Protein-trisulfide

[Modules complete in this genome]
Cysteine biosynthesis, serine => cysteine (M00021)

[Related pathways]
Glycine, serine and threonine metabolism; Cysteine and methionine metabolism; Methane metabolism; Carbon fixation pathways in prokaryotes
